Organism: Posidoniimonas polymericola. Proteins placed by automatic annotation (unreviewed entries).

Sub-pathway: GDP-L-fucose from GDP-alpha-D-mannose
Step 2 of 2: GDP-L-fucose synthase (EC 1.1.1.271). Genes: fcl (Pla123a_11890, A0A5C5YTW0)
  GDP-beta-L-fucose + NADP(+) = GDP-4-dehydro-alpha-D-rhamnose + NADPH + H(+) [RHEA:18885]

Pathway: GDP-L-fucose biosynthesis via de novo pathway (nucleotide-sugar biosynthesis) in Posidoniimonas polymericola.
